D-gluconate degradation in Oppiella nova

Class: Carbohydrate acid metabolism. Proteins placed by automatic annotation (unreviewed entries).

Member: gluconokinase (EC 2.7.1.12). Genes: ONB1V03_LOCUS8923 (A0A7R9M295)
  D-gluconate + ATP = 6-phospho-D-gluconate + ADP + H(+) [RHEA:19433]
